L-histidine biosynthesis in Sulfurisphaera ohwakuensis

Class: Amino-acid biosynthesis. Proteins placed by automatic annotation (unreviewed entries).

Sub-pathway: L-histidine from 5-phospho-alpha-D-ribose 1-diphosphate
Step 1 of 9: ATP phosphoribosyltransferase (EC 2.4.2.17). Genes: hisG (D1869_08210, A0A650CH06)
  1-(5-phospho-beta-D-ribosyl)-ATP + diphosphate = 5-phospho-alpha-D-ribose 1-diphosphate + ATP [RHEA:18473]
Step 2 of 9: phosphoribosyl-ATP diphosphatase (EC 3.6.1.31). Genes: hisE (D1869_08235, A0A650CHD2)
  1-(5-phospho-beta-D-ribosyl)-ATP + H2O = 1-(5-phospho-beta-D-ribosyl)-5'-AMP + diphosphate + H(+) [RHEA:22828]
Step 3 of 9: phosphoribosyl-AMP cyclohydrolase (EC 3.5.4.19). Genes: hisI (D1869_08245, A0A650CHF0)
  1-(5-phospho-beta-D-ribosyl)-5'-AMP + H2O = 1-(5-phospho-beta-D-ribosyl)-5-[(5-phospho-beta-D-ribosylamino)methylideneamino]imidazole-4-carboxamide [RHEA:20049]
Step 4 of 9: 1-(5-phosphoribosyl)-5-[(5-phosphoribosylamino)methylideneamino]imidazole-4-carboxamide isomerase (EC 5.3.1.16). Genes: hisA (D1869_08215, A0A650CH84)
  1-(5-phospho-beta-D-ribosyl)-5-[(5-phospho-beta-D-ribosylamino)methylideneamino]imidazole-4-carboxamide = 5-[(5-phospho-1-deoxy-D-ribulos-1-ylimino)methylamino]-1-(5-phospho-beta-D-ribosyl)imidazole-4-carboxamide [RHEA:15469]
Step 5 of 9: imidazole glycerol-phosphate synthase (EC 4.3.2.10). Genes: hisF (D1869_08225, A0A650CH41)
  5-[(5-phospho-1-deoxy-D-ribulos-1-ylimino)methylamino]-1-(5-phospho-beta-D-ribosyl)imidazole-4-carboxamide + L-glutamine = D-erythro-1-(imidazol-4-yl)glycerol 3-phosphate + 5-amino-1-(5-phospho-beta-D-ribosyl)imidazole-4-carboxamide + L-glutamate + H(+) [RHEA:24793]
Step 5 of 9: imidazole glycerol-phosphate synthase (EC 4.3.2.10); glutaminase (EC 3.5.1.2). Genes: hisH (D1869_08240, A0A650CI01)
  5-[(5-phospho-1-deoxy-D-ribulos-1-ylimino)methylamino]-1-(5-phospho-beta-D-ribosyl)imidazole-4-carboxamide + L-glutamine = D-erythro-1-(imidazol-4-yl)glycerol 3-phosphate + 5-amino-1-(5-phospho-beta-D-ribosyl)imidazole-4-carboxamide + L-glutamate + H(+) [RHEA:24793]
  L-glutamine + H2O = L-glutamate + NH4(+) [RHEA:15889]
Step 6 of 9: imidazoleglycerol-phosphate dehydratase (EC 4.2.1.19). Genes: hisBd (D1869_08220, A0A650CHB5)
  D-erythro-1-(imidazol-4-yl)glycerol 3-phosphate = 3-(imidazol-4-yl)-2-oxopropyl phosphate + H2O [RHEA:11040]
Step 9 of 9: histidinol dehydrogenase (EC 1.1.1.23). Genes: hisD (D1869_08230, A0A650CHL1)
  L-histidinol + 2 NAD(+) + H2O = L-histidine + 2 NADH + 3 H(+) [RHEA:20641]
